IMP biosynthesis via salvage pathway in Caldanaerobacter subterraneus subsp. tengcongensis MB4

Class: Purine metabolism. Proteins placed by automatic annotation (unreviewed entries).

Sub-pathway: IMP from hypoxanthine
Step 1 of 1: hypoxanthine phosphoribosyltransferase (EC 2.4.2.8). Genes: Hpt (TTE2394, Q8R7L0)
  IMP + diphosphate = hypoxanthine + 5-phospho-alpha-D-ribose 1-diphosphate [RHEA:17973]
  GMP + diphosphate = guanine + 5-phospho-alpha-D-ribose 1-diphosphate [RHEA:25424]
